A KEGG organism pathway
Organism: Venatoribacter cucullus (Prokaryotes > Bacteria > other Gammaproteobacteria > Venatoribacter)
Projected from a reference pathway through KEGG orthologs, so not all of it need apply to this organism.

[Reaction sequence 1]
1) Phosphoenolpyruvate + D-Erythrose 4-phosphate => 2-Dehydro-3-deoxy-D-arabino-heptonate 7-phosphate. Phosphoenolpyruvate + D-Erythrose 4-phosphate + H2O <=> 2-Dehydro-3-deoxy-D-arabino-heptonate 7-phosphate + Orthophosphate (R01826, EC 2.5.1.54). Catalysed by 3-deoxy-7-phosphoheptulonate synthase: GJQ55_10585, GJQ55_07275.
2) 2-Dehydro-3-deoxy-D-arabino-heptonate 7-phosphate => 3-Dehydroquinate. 2-Dehydro-3-deoxy-D-arabino-heptonate 7-phosphate <=> 3-Dehydroquinate + Orthophosphate (R03083, EC 4.2.3.4). Catalysed by 3-dehydroquinate synthase: aroB (GJQ55_11845).
3) 3-Dehydroquinate <=> 3-Dehydroshikimate. 3-Dehydroquinate <=> 3-Dehydroshikimate + H2O (R03084, EC 4.2.1.10). Catalysed by 3-dehydroquinate dehydratase II: aroQ (GJQ55_10685).
4) 3-Dehydroshikimate <=> Shikimate. Shikimate + NADP+ <=> 3-Dehydroshikimate + NADPH + H+ (R02413, EC 1.1.1.25). Catalysed by shikimate dehydrogenase: aroE (GJQ55_00130).
5) Shikimate => Shikimate 3-phosphate. ATP + Shikimate <=> ADP + Shikimate 3-phosphate (R02412, EC 2.7.1.71). Catalysed by shikimate kinase: aroK (GJQ55_11850).
6) Shikimate 3-phosphate <=> 5-O-(1-Carboxyvinyl)-3-phosphoshikimate. Phosphoenolpyruvate + Shikimate 3-phosphate <=> Orthophosphate + 5-O-(1-Carboxyvinyl)-3-phosphoshikimate (R03460, EC 2.5.1.19). Catalysed by cyclohexadieny/prephenate dehydrogenase / 3-phosphoshikimate 1-carboxyvinyltransferase: GJQ55_04965.
7) 5-O-(1-Carboxyvinyl)-3-phosphoshikimate => Chorismate. 5-O-(1-Carboxyvinyl)-3-phosphoshikimate <=> Chorismate + Orthophosphate (R01714, EC 4.2.3.5). Catalysed by chorismate synthase: aroC (GJQ55_04290).

[Reaction sequence 2]
1) Chorismate => Anthranilate. Chorismate + Ammonia <=> Anthranilate + Pyruvate + H2O (R00985, EC 4.1.3.27). Catalysed by anthranilate synthase component I: GJQ55_02685; anthranilate synthase component II: GJQ55_02690. Alternatively: Chorismate + L-Glutamine <=> Anthranilate + Pyruvate + L-Glutamate (R00986, EC 4.1.3.27). Catalysed by anthranilate synthase component I: GJQ55_02685; anthranilate synthase component II: GJQ55_02690.
2) Anthranilate <=> N-(5-Phospho-D-ribosyl)anthranilate. N-(5-Phospho-D-ribosyl)anthranilate + Diphosphate <=> Anthranilate + 5-Phospho-alpha-D-ribose 1-diphosphate (R01073, EC 2.4.2.18). Catalysed by anthranilate phosphoribosyltransferase: trpD (GJQ55_02695).
3) N-(5-Phospho-D-ribosyl)anthranilate <=> 1-(2-Carboxyphenylamino)-1-deoxy-D-ribulose 5-phosphate (R03509, EC 5.3.1.24). Catalysed by phosphoribosylanthranilate isomerase: GJQ55_07145.
4) 1-(2-Carboxyphenylamino)-1-deoxy-D-ribulose 5-phosphate <=> Indoleglycerol phosphate. 1-(2-Carboxyphenylamino)-1-deoxy-D-ribulose 5-phosphate <=> Indoleglycerol phosphate + CO2 + H2O (R03508, EC 4.1.1.48). Catalysed by indole-3-glycerol phosphate synthase: trpC (GJQ55_02700).
5) Indoleglycerol phosphate <=> L-Tryptophan. L-Serine + Indoleglycerol phosphate <=> L-Tryptophan + D-Glyceraldehyde 3-phosphate + H2O (R02722, EC 4.2.1.20). Catalysed by tryptophan synthase alpha chain: GJQ55_07135; tryptophan synthase beta chain: trpB (GJQ55_07140), GJQ55_07460.

[Reaction sequence 3 (genes listed for only part of it)]
1) Chorismate <=> Prephenate (R01715, EC 5.4.99.5). Catalysed by chorismate mutase / prephenate dehydratase: pheA (GJQ55_04955).
2) Prephenate => L-Arogenate. Reaction R01731. No gene is listed for this step.
3) L-Arogenate => L-Tyrosine. L-Arogenate + NAD+ <=> L-Tyrosine + CO2 + NADH + H+ (R00732, EC 1.3.1.43). Catalysed by cyclohexadieny/prephenate dehydrogenase / 3-phosphoshikimate 1-carboxyvinyltransferase: GJQ55_04965.

[Further reactions]
- Prephenate => Phenylpyruvate. Prephenate <=> Phenylpyruvate + H2O + CO2 (R01373, EC 4.2.1.51). Catalysed by chorismate mutase / prephenate dehydratase: pheA.
- Phenylpyruvate <=> L-Phenylalanine. L-Phenylalanine + 2-Oxoglutarate <=> Phenylpyruvate + L-Glutamate (R00694, EC 2.6.1.1, 2.6.1.9). Catalysed by aspartate aminotransferase: GJQ55_05005; histidinol-phosphate aminotransferase: GJQ55_11110, GJQ55_04960.
- Prephenate <=> 3-(4-Hydroxyphenyl)pyruvate. Prephenate + NAD+ <=> 3-(4-Hydroxyphenyl)pyruvate + CO2 + NADH + H+ (R01728, EC 1.3.1.12). Catalysed by cyclohexadieny/prephenate dehydrogenase / 3-phosphoshikimate 1-carboxyvinyltransferase: GJQ55_04965.
- 3-(4-Hydroxyphenyl)pyruvate <=> L-Tyrosine. L-Tyrosine + 2-Oxoglutarate <=> 3-(4-Hydroxyphenyl)pyruvate + L-Glutamate (R00734, EC 2.6.1.1, 2.6.1.9). Catalysed by aspartate aminotransferase: GJQ55_05005; histidinol-phosphate aminotransferase: GJQ55_11110, GJQ55_04960.
- L-Arogenate => L-Phenylalanine. L-Arogenate <=> L-Phenylalanine + H2O + CO2 (R00691, EC 4.2.1.51). Catalysed by chorismate mutase / prephenate dehydratase: pheA.
- Indoleglycerol phosphate <=> Indole. Indoleglycerol phosphate <=> Indole + D-Glyceraldehyde 3-phosphate (R02340, EC 4.2.1.20). Catalysed by tryptophan synthase alpha chain: GJQ55_07135; tryptophan synthase beta chain: trpB, GJQ55_07460.
- Indole => L-Tryptophan. L-Serine + Indole <=> L-Tryptophan + H2O (R00674, EC 4.2.1.20). Catalysed by tryptophan synthase alpha chain: GJQ55_07135; tryptophan synthase beta chain: trpB, GJQ55_07460.

This pathway is Phenylalanine, tyrosine and tryptophan biosynthesis - Venatoribacter cucullus.
KEGG pathway vcw00400
Class: Metabolism > Amino acid metabolism

[Modules complete in this genome]
- Shikimate pathway, phosphoenolpyruvate + erythrose-4P => chorismate (M00022)
- Tryptophan biosynthesis, chorismate => tryptophan (M00023)
